A KEGG organism pathway
Organism: Carassius auratus (goldfish) (Eukaryotes > Animals > Fishes > Cypriniformes)
Genes are placed on KEGG's reference pathway by orthology. The organism may not use every step.

Reaction sequence 1:
(1) Choline => Choline phosphate. ATP + Choline <=> ADP + Choline phosphate (R01021, EC 2.7.1.32). Catalysed by choline/ethanolamine kinase: 113070222, 113118180, 113118400.
(2) Choline phosphate => CDP-choline. CTP + Choline phosphate <=> Diphosphate + CDP-choline (R01890, EC 2.7.7.15). Catalysed by choline-phosphate cytidylyltransferase: 113066200, 113041870, pcyt1ab (113061724), 113063720, pcyt1bb (113038392), 113039014, pcyt1aa (113046076).
(3) CDP-choline => Phosphatidylcholine. CDP-choline + 1,2-Diacyl-sn-glycerol <=> CMP + Phosphatidylcholine (R01321, EC 2.7.8.2). Catalysed by diacylglycerol cholinephosphotransferase: 113048154, chpt1 (113062710); choline/ethanolamine phosphotransferase: cept1a (113107185), 113049234, 113096623, 113097671, 113098998, 113073151, 113074547.

Reaction sequence 2:
(1) Phosphatidylethanolamine => Phosphatidyl-N-methylethanolamine. S-Adenosyl-L-methionine + Phosphatidylethanolamine <=> S-Adenosyl-L-homocysteine + Phosphatidyl-N-methylethanolamine (R02056, EC 2.1.1.17). Catalysed by phosphatidylethanolamine/phosphatidyl-N-methylethanolamine N-methyltransferase: pemt (113112048).
(2) Phosphatidyl-N-methylethanolamine => Phosphatidyl-N-dimethylethanolamine. S-Adenosyl-L-methionine + Phosphatidyl-N-methylethanolamine <=> S-Adenosyl-L-homocysteine + Phosphatidyl-N-dimethylethanolamine (R03424, EC 2.1.1.71). Catalysed by phosphatidylethanolamine/phosphatidyl-N-methylethanolamine N-methyltransferase: pemt.
(3) Phosphatidyl-N-dimethylethanolamine => Phosphatidylcholine. S-Adenosyl-L-methionine + Phosphatidyl-N-dimethylethanolamine <=> S-Adenosyl-L-homocysteine + Phosphatidylcholine (R01320, EC 2.1.1.71). Catalysed by phosphatidylethanolamine/phosphatidyl-N-methylethanolamine N-methyltransferase: pemt.

Reaction sequence 3:
(1) Ethanolamine => Ethanolamine phosphate. ATP + Ethanolamine <=> ADP + Ethanolamine phosphate (R01468, EC 2.7.1.82). Catalysed by ethanolamine kinase: 113048031, 113048185, 113055495, 113077985, zgc:113516 (113043671), 113063390, 113110844, 113065213; choline/ethanolamine kinase: 113070222, 113118180, 113118400.
(2) Ethanolamine phosphate => CDP-ethanolamine. CTP + Ethanolamine phosphate <=> Diphosphate + CDP-ethanolamine (R02038, EC 2.7.7.14). Catalysed by ethanolamine-phosphate cytidylyltransferase: 113079760, 113099724, 113064760, 113047107.
(3) CDP-ethanolamine => Phosphatidylethanolamine. CDP-ethanolamine + 1,2-Diacyl-sn-glycerol <=> CMP + Phosphatidylethanolamine (R02057, EC 2.7.8.1). Catalysed by ethanolaminephosphotransferase: selenoi (113041424); choline/ethanolamine phosphotransferase: cept1a, 113049234, 113096623, 113097671, 113098998, 113073151, 113074547.

Reaction sequence 4 (genes listed for only part of it):
(1) Phosphatidate => CDP-diacylglycerol. CTP + Phosphatidate <=> Diphosphate + CDP-diacylglycerol (R01799, EC 2.7.7.41). Catalysed by phosphatidate cytidylyltransferase: 113075252, 113048873, 113077852, 113049943, 113098776, 113110440.
(2) CDP-diacylglycerol => Phosphatidylserine. Reaction R01800. No gene is listed for this step.
(3) Phosphatidylserine => Phosphatidylethanolamine. Phosphatidylserine <=> Phosphatidylethanolamine + CO2 (R02055, EC 4.1.1.65). Catalysed by phosphatidylserine decarboxylase: pisd (113049808), 113082115.

Further reactions:
* Choline => Acetylcholine. Acetyl-CoA + Choline <=> CoA + Acetylcholine (R01023, EC 2.3.1.6). Catalysed by choline O-acetyltransferase: chata (113096127), 113056521, 113112394.
* Acetylcholine => Choline. Acetylcholine + H2O <=> Choline + Acetate (R01026, EC 3.1.1.7). Catalysed by acetylcholinesterase: 113077207, 113052066, ache (113105793), 113118160, 113059699.
* Choline phosphate => Choline. Choline phosphate + H2O <=> Choline + Orthophosphate (R06871, EC 3.1.3.75). Catalysed by phosphoethanolamine/phosphocholine phosphatase: 113043795, 113046893.
* Phosphatidylcholine => Phosphatidate. Phosphatidylcholine + H2O <=> Phosphatidate + Choline (R01310, EC 3.1.4.4). Catalysed by phospholipase D1/2: 113066158, 113041873, 113042490, 113049103, 113077441, 113069723, pld1a (113045923); phospholipase D3/4: 113118640, 113061730, 113078629, pld4 (113079043).
* Phosphatidate => 1,2-Diacyl-sn-glycerol. Phosphatidate + H2O <=> 1,2-Diacyl-sn-glycerol + Orthophosphate (R02239, EC 3.1.3.4). Catalysed by phospholipid phosphatase: 113054106, 113112734, 113106886, 113067695, 113114009, 113121075, plpp2a (113079308), 113079365, 113063292, ppap2d (113051515), plpp1a (113110416), 113052639, 113052668, 113065005, 113040038; phosphatidate phosphatase LPIN: 113075062, 113075312, 113120657, 113051005, 113045727, 113117391, 113089259, 113117458, 113118045; diacylglycerol diphosphate phosphatase / phosphatidate phosphatase: plpp5 (113054280), 113109695, plpp4 (113057566), 113109775.
* 1,2-Diacyl-sn-glycerol => Phosphatidate. ATP + 1,2-Diacyl-sn-glycerol <=> ADP + Phosphatidate (R02240, EC 2.7.1.107). Catalysed by diacylglycerol kinase (ATP): 113047862, 113041408, 113066686, dgkab (113054897), 113067723, 113113827, 113114624, 113108490, 113108584, dgkb (113114991), dgkzb (113043690), 113096631, 113109029, 113050691, dgkq (113057630), 113098295, 113051454, 113064324, 113052141, 113072164, 113058795, 113065617, 113105725, 113053342, 113053464, dgkza (113106106).
* Phosphatidylcholine => 1-Acyl-sn-glycero-3-phosphocholine. Phosphatidylcholine + H2O <=> 1-Acyl-sn-glycero-3-phosphocholine + Fatty acid (R01315, EC 3.1.1.4). Catalysed by secretory phospholipase A2: 113113022, pla2g1b (113093781), 113107479, 113107480, proca1 (113115231), pla2g12a (113044334), pla2g12a (113051308), 113057286, 113058280, pla2g10 (113071531), 113099910, 113102212; phospholipase B1, membrane-associated: 113075672, 113075673, 113095747, 113062909, 113062910, 113037832, 113037921, 113072504, plb1 (113117435); cytosolic phospholipase A2: 113094578, pla2g4c (113062352), pla2g4ab (113062962), 113069794, 113115927, 113070145, 113070146, 113070147, 113070154, 113070174, 113070191, 113070198, 113070215, 113070798, 113045808, pla2g4f.1 (113117207), 113086959, 113086991, 113087107, 113087123, 113087139, 113087155, pla2g4f.2 (113117853); calcium-independent phospholipase A2: 113065020, 113039858; HRAS-like suppressor 3: 113120199, 113120278, rarres3l (113114074), 113114515, 113091102, 113091109, 113091133.
* 1-Acyl-sn-glycero-3-phosphocholine => Phosphatidylcholine. Acyl-CoA + 1-Acyl-sn-glycero-3-phosphocholine <=> CoA + Phosphatidylcholine (R01318, EC 2.3.1.23). Catalysed by lysophosphatidylcholine acyltransferase / lyso-PAF acetyltransferase: 113060086, 113119544, 113078852, 113051473, 113116585, 113090809, 113106044; lysophospholipid acyltransferase: 113096282, 113096411, lpcat4 (113105409); lysophospholipid acyltransferase 5: lpcat3 (113116386), 113059962.
* Phosphatidylcholine => 2-Acyl-sn-glycero-3-phosphocholine. Phosphatidylcholine + H2O <=> 2-Acyl-sn-glycero-3-phosphocholine + Fatty acid (R01316, EC 3.1.1.32). Catalysed by HRAS-like suppressor 3: 113120199, 113120278, rarres3l, 113114515, 113091102, 113091109, 113091133.
* Phosphatidylcholine => 1-Acyl-sn-glycero-3-phosphocholine. Phosphatidylcholine + Sterol <=> 1-Acyl-sn-glycero-3-phosphocholine + Steryl ester (R02114, EC 2.3.1.43). Catalysed by lecithin-cholesterol acyltransferase: lcat (113043715).
* 1-Acyl-sn-glycero-3-phosphocholine => sn-Glycero-3-phosphocholine. 1-Acyl-sn-glycero-3-phosphocholine + H2O <=> sn-Glycero-3-phosphocholine + Fatty acid (R02746, EC 3.1.1.5). Catalysed by lysophospholipase I: lypla1 (113051641); lysophospholipase III: pla2g15 (113043723), 113097555; phospholipase B1, membrane-associated: 113075672, 113075673, 113095747, 113062909, 113062910, 113037832, 113037921, 113072504, plb1; lysophospholipid hydrolase: pnpla7b (113049872), 113098214, 113064131, 113064314, 113038809, 113073830.
* sn-Glycero-3-phosphocholine => sn-Glycerol 3-phosphate + Choline. sn-Glycero-3-phosphocholine + H2O <=> Choline + sn-Glycerol 3-phosphate (R01030, EC 3.1.4.2). Catalysed by glycerophosphocholine phosphodiesterase GPCPD1: 113092558, 113120472, 113073668.
* sn-Glycerol 3-phosphate <=> Glycerone phosphate. sn-Glycerol 3-phosphate + NAD+ <=> Glycerone phosphate + NADH + H+ (R00842, EC 1.1.1.8). Catalysed by glycerol-3-phosphate dehydrogenase (NAD+): 113076265, gpd1a (113107051), 113119712, 113119758, 113077309, 113062486, gpd1l (113115946), 113039520, 113039531, 113059225.
* Glycerone phosphate => Acylglycerone phosphate. Acyl-CoA + Glycerone phosphate <=> CoA + Acylglycerone phosphate (R01013, EC 2.3.1.42). Catalysed by glyceronephosphate O-acyltransferase: 113075063, 113075307, 113120658, 113121226, gnpat (113063436).
* 1-Acyl-sn-glycerol 3-phosphate => Phosphatidate. Phosphatidate + CoA <=> 1-Acyl-sn-glycerol 3-phosphate + Acyl-CoA (R02241, EC 2.3.1.51). Catalysed by lysophosphatidate acyltransferase: 113075117, 113095280, 113038988; lysocardiolipin and lysophospholipid acyltransferase: lclat1 (113112305); lysophospholipid acyltransferase 1/2: 113060585, mboat1 (113092976), mboat2b (113120862), 113062787, 113080427, mboat2a (113117277); lysophosphatidic acid acyltransferase / lysophosphatidylinositol acyltransferase: 113112503, agpat3 (113066666), agpat4 (113056768), 113098212; lysophosphatidiate acyltransferase: agpat5 (113091951), 113096295.
* sn-Glycerol 3-phosphate <=> Glycerone phosphate. sn-Glycerol 3-phosphate + FAD <=> Glycerone phosphate + FADH2 (R00848, EC 1.1.5.3). Catalysed by glycerol-3-phosphate dehydrogenase: 113093183, gpd2 (113050805).
* sn-Glycerol 3-phosphate => 1-Acyl-sn-glycerol 3-phosphate. sn-Glycerol 3-phosphate + Acyl-CoA <=> 1-Acyl-sn-glycerol 3-phosphate + CoA (R00851, EC 2.3.1.15). Catalysed by glycerol-3-phosphate O-acyltransferase 1/2: 113069503, gpat2 (113070756), gpam (113111598), 113073779; glycerol-3-phosphate O-acyltransferase 3/4: gpat4 (113054550), 113107357, 113067967, 113070713, 113110289, 113064196, gpat3 (113038735), 113072791.
* CDP-glycerol => sn-Glycerol 3-phosphate. CDP-glycerol + H2O <=> CMP + sn-Glycerol 3-phosphate (R00855, EC 3.6.1.16). Catalysed by manganese-dependent ADP-ribose/CDP-alcohol diphosphatase: adprm (113112013).
* Phosphatidylcholine => Phosphatidylserine. Phosphatidylcholine + L-Serine <=> Phosphatidylserine + Choline (R07377). Catalysed by phosphatidylserine synthase 1: 113119264, 113062285, ptdss1a (113115770), 113070368, 113059393, 113090238.
* Phosphatidylserine => 2-Acyl-sn-glycero-3-phosphoserine. Phosphatidylserine + H2O <=> 2-Acyl-sn-glycero-3-phosphoserine + Fatty acid (R04034, EC 3.1.1.111, 3.1.1.32). Catalysed by phosphatidylserine sn-1 acylhydrolase: 113108556, 113108797, 113053400; HRAS-like suppressor 3: 113120199, 113120278, rarres3l, 113114515, 113091102, 113091109, 113091133.
* 2-Acyl-sn-glycero-3-phosphocholine => sn-Glycero-3-phosphocholine. 2-Acyl-sn-glycero-3-phosphocholine + H2O <=> sn-Glycero-3-phosphocholine + Fatty acid (R02747, EC 3.1.1.5). Catalysed by lysophospholipase II: lypla2 (113119283), 113062130; phospholipase B1, membrane-associated: 113075672, 113075673, 113095747, 113062909, 113062910, 113037832, 113037921, 113072504, plb1; lysophospholipid hydrolase: pnpla7b, 113098214, 113064131, 113064314, 113038809, 113073830.
* Phosphatidylethanolamine => Phosphatidate. Phosphatidylethanolamine + H2O <=> Ethanolamine + Phosphatidate (R02051, EC 3.1.4.4). Catalysed by phospholipase D1/2: 113066158, 113041873, 113042490, 113049103, 113077441, 113069723, pld1a; phospholipase D3/4: 113118640, 113061730, 113078629, pld4.
* Phosphatidylethanolamine => Ethanolamine phosphate + 1,2-Diacyl-sn-glycerol. Phosphatidylethanolamine + H2O <=> 1,2-Diacyl-sn-glycerol + Ethanolamine phosphate (R02052, EC 3.1.4.62). Catalysed by sphingomyelin synthase / ceramide phosphoethanolamine synthase / phosphatidylethanolamine phospholipase C: 113076133, 113041639, 113041647, 113093188, 113056349, 113044745, 113044750, 113082383, 113117124, 113117404, 113111949, 113065791; ceramide phosphoethanolamine synthase / phosphatidylethanolamine phospholipase C: 113055806, samd8a (113117185), samd8b (113111391).
* Ethanolamine phosphate => Acetaldehyde. Ethanolamine phosphate + H2O <=> Acetaldehyde + Ammonia + Orthophosphate (R00748, EC 4.2.3.2). Catalysed by ethanolamine-phosphate phospho-lyase: etnppl (113074289).
* Ethanolamine phosphate => N-Methylethanolamine phosphate. S-Adenosyl-L-methionine + Ethanolamine phosphate <=> S-Adenosyl-L-homocysteine + N-Methylethanolamine phosphate (R02037, EC 2.1.1.103). Catalysed by phosphoethanolamine N-methyltransferase: pmt (113113813).
* N-Methylethanolamine phosphate => Phosphodimethylethanolamine. S-Adenosyl-L-methionine + N-Methylethanolamine phosphate <=> S-Adenosyl-L-homocysteine + Phosphodimethylethanolamine (R06868, EC 2.1.1.103). Catalysed by phosphoethanolamine N-methyltransferase: pmt.
* Phosphodimethylethanolamine => Choline phosphate. S-Adenosyl-L-methionine + Phosphodimethylethanolamine <=> S-Adenosyl-L-homocysteine + Choline phosphate (R06869, EC 2.1.1.103). Catalysed by phosphoethanolamine N-methyltransferase: pmt.
* Ethanolamine phosphate => Ethanolamine. Ethanolamine phosphate + H2O <=> Ethanolamine + Orthophosphate (R06870, EC 3.1.3.75). Catalysed by phosphoethanolamine/phosphocholine phosphatase: 113043795, 113046893.
* Phosphatidylethanolamine => 1-Acyl-sn-glycero-3-phosphoethanolamine. Phosphatidylethanolamine + H2O <=> 1-Acyl-sn-glycero-3-phosphoethanolamine + Fatty acid (R02053, EC 3.1.1.4). Catalysed by secretory phospholipase A2: 113113022, pla2g1b, 113107479, 113107480, proca1, pla2g12a, 113057286, 113058280, pla2g10, 113099910, 113102212; phospholipase B1, membrane-associated: 113075672, 113075673, 113095747, 113062909, 113062910, 113037832, 113037921, 113072504, plb1; cytosolic phospholipase A2: 113094578, pla2g4c, pla2g4ab, 113069794, 113115927, 113070145, 113070146, 113070147, 113070154, 113070174, 113070191, 113070198, 113070215, 113070798, 113045808, pla2g4f.1, 113086959, 113086991, 113087107, 113087123, 113087139, 113087155, pla2g4f.2; calcium-independent phospholipase A2: 113065020, 113039858; HRAS-like suppressor 3: 113120199, 113120278, rarres3l, 113114515, 113091102, 113091109, 113091133.
* 1-Acyl-sn-glycero-3-phosphoethanolamine => sn-Glycero-3-phosphoethanolamine. 1-Acyl-sn-glycero-3-phosphoethanolamine + H2O <=> Fatty acid + sn-Glycero-3-phosphoethanolamine (R03416, EC 3.1.1.5). Catalysed by lysophospholipase I: lypla1; phospholipase B1, membrane-associated: 113075672, 113075673, 113095747, 113062909, 113062910, 113037832, 113037921, 113072504, plb1; lysophospholipid hydrolase: pnpla7b, 113098214, 113064131, 113064314, 113038809, 113073830.
* sn-Glycero-3-phosphoethanolamine => Ethanolamine + sn-Glycerol 3-phosphate. sn-Glycero-3-phosphoethanolamine + H2O <=> Ethanolamine + sn-Glycerol 3-phosphate (R01470, EC 3.1.4.2). Catalysed by glycerophosphocholine phosphodiesterase GPCPD1: 113092558, 113120472, 113073668.
* 1-Acyl-sn-glycero-3-phosphoethanolamine => Phosphatidylethanolamine. Phosphatidylethanolamine + CoA <=> 1-Acyl-sn-glycero-3-phosphoethanolamine + Acyl-CoA (R04480, EC 2.3.1.23). Catalysed by lysophospholipid acyltransferase: 113096282, 113096411, lpcat4; lysophospholipid acyltransferase 5: lpcat3, 113059962; lysophospholipid acyltransferase 1/2: 113060585, mboat1, mboat2b, 113062787, 113080427, mboat2a.
* Phosphatidylethanolamine => 2-Acyl-sn-glycero-3-phosphoethanolamine. Phosphatidylethanolamine + H2O <=> 2-Acyl-sn-glycero-3-phosphoethanolamine + Fatty acid (R02054, EC 3.1.1.32). Catalysed by HRAS-like suppressor 3: 113120199, 113120278, rarres3l, 113114515, 113091102, 113091109, 113091133.
* 2-Acyl-sn-glycero-3-phosphoethanolamine => sn-Glycero-3-phosphoethanolamine. 2-Acyl-sn-glycero-3-phosphoethanolamine + H2O <=> Fatty acid + sn-Glycero-3-phosphoethanolamine (R03417, EC 3.1.1.5). Catalysed by lysophospholipase II: lypla2, 113062130; phospholipase B1, membrane-associated: 113075672, 113075673, 113095747, 113062909, 113062910, 113037832, 113037921, 113072504, plb1; lysophospholipid hydrolase: pnpla7b, 113098214, 113064131, 113064314, 113038809, 113073830.
* Phosphatidylethanolamine => Phosphatidylserine. Phosphatidylethanolamine + L-Serine <=> Phosphatidylserine + Ethanolamine (R07376, EC 2.7.8.29). Catalysed by phosphatidylserine synthase 2: 113066680, 113066696, ptdss2 (113043717), 113074843.
* CDP-diacylglycerol => Phosphatidylglycerophosphate. CDP-diacylglycerol + sn-Glycerol 3-phosphate <=> CMP + Phosphatidylglycerophosphate (R01801, EC 2.7.8.5). Catalysed by CDP-diacylglycerol---glycerol-3-phosphate 3-phosphatidyltransferase: 113055946, 113070570, 113111698.
* CDP-diacylglycerol + Phosphatidylglycerol => Cardiolipin. Phosphatidylglycerol + CDP-diacylglycerol <=> Cardiolipin + CMP (R02030, EC 2.7.8.41). Catalysed by cardiolipin synthase (CMP-forming): 113060815, 113071783, 113117753.
* Monolysocardiolipin => Cardiolipin. Acyl-CoA + Monolysocardiolipin <=> CoA + Cardiolipin (R09037, EC 2.3.1.-). Catalysed by monolysocardiolipin acyltransferase: tafazzin (113068697); lysocardiolipin and lysophospholipid acyltransferase: lclat1.
* CDP-diacylglycerol => 1-Phosphatidyl-D-myo-inositol. CDP-diacylglycerol + myo-Inositol <=> CMP + 1-Phosphatidyl-D-myo-inositol (R01802, EC 2.7.8.11). Catalysed by CDP-diacylglycerol--inositol 3-phosphatidyltransferase: 113048002, 113046838.
* 1-Acylglycerophosphoinositol => 1-Phosphatidyl-D-myo-inositol. Acyl-CoA + 1-Acylglycerophosphoinositol <=> CoA + 1-Phosphatidyl-D-myo-inositol (R09034, EC 2.3.1.-). Catalysed by lysocardiolipin and lysophospholipid acyltransferase: lclat1; lysophospholipid acyltransferase 7: 113079770, mboat7 (113116051), 113099620; lysophosphatidic acid acyltransferase / lysophosphatidylinositol acyltransferase: 113112503, agpat3, agpat4, 113098212.
* 1-Acyl-sn-glycero-3-phosphoserine => Phosphatidylserine. Acyl-CoA + 1-Acyl-sn-glycero-3-phosphoserine <=> CoA + Phosphatidylserine (R09035, EC 2.3.1.-). Catalysed by lysophospholipid acyltransferase: 113096282, 113096411, lpcat4; lysophospholipid acyltransferase 5: lpcat3, 113059962; lysophospholipid acyltransferase 1/2: 113060585, mboat1, mboat2b, 113062787, 113080427, mboat2a.
* 1-Acyl-sn-glycero-3-phosphoglycerol => Phosphatidylglycerol. Acyl-CoA + 1-Acyl-sn-glycero-3-phosphoglycerol <=> CoA + Phosphatidylglycerol (R09036, EC 2.3.1.-). Catalysed by lysophosphatidylcholine acyltransferase / lyso-PAF acetyltransferase: 113060086, 113119544, 113078852, 113051473, 113116585, 113090809, 113106044; lysophospholipid acyltransferase: 113096282, 113096411, lpcat4; lysocardiolipin and lysophospholipid acyltransferase: lclat1; lysophosphatidylglycerol acyltransferase 1: 113121213, 113063401.

Compounds on the reference map, across all species:
Acyl-CoA; L-Serine; Acetaldehyde; sn-Glycerol 3-phosphate; Glycerone phosphate; Choline; Phosphatidylcholine; Ethanolamine; CDP-diacylglycerol; CDP-choline; Phosphatidylglycerol; Ethanolamine phosphate; Phosphatidylethanolamine; Phosphatidate; CDP-glycerol; CDP-ethanolamine; Choline phosphate; sn-Glycerol 1-phosphate; 1,2-Diacyl-sn-glycerol; sn-Glycero-3-phosphocholine; 1-Acyl-sn-glycerol 3-phosphate; 1-Phosphatidyl-D-myo-inositol; N-Methylethanolamine phosphate; sn-Glycero-3-phosphoethanolamine; Phosphatidyl-N-methylethanolamine; Acetylcholine; Phosphatidylserine; Acylglycerone phosphate; 1-Acylglycerophosphoinositol; L-Serine-phosphoethanolamine; Phosphatidylglycerophosphate; 2-Acyl-sn-glycerol 3-phosphate; 1-Acyl-sn-glycero-3-phosphocholine; 2-Acyl-sn-glycero-3-phosphocholine; Phosphatidyl-N-dimethylethanolamine; 1-Acyl-sn-glycero-3-phosphoethanolamine; 3-(O-Geranylgeranyl)-sn-glycerol 1-phosphate; 2,3-Bis-(O-geranylgeranyl)-sn-glycerol 1-phosphate; 2-Acyl-sn-glycero-3-phosphoethanolamine; 2-Acyl-sn-glycero-3-phosphoserine; Aminoacyl-phosphatidylglycerol; Cardiolipin; Triethanolamine; Diethanolamine; Phosphodimethylethanolamine; CDP-2,3-bis-(O-geranylgeranyl)-sn-glycerol; 1-Acyl-sn-glycero-3-phosphoserine; 1-Acyl-sn-glycero-3-phosphoglycerol; Monolysocardiolipin; Diacylglycerylhomoserine; Diacylglyceryl-N,N,N-trimethylhomoserine; 2,3-Bis-(O-geranylgeranyl)-sn-glycero-1-phospho-L-serine; 2,3-Bis-(O-phytanyl)-sn-glycerol 1-phosphate; Heptaprenylglyceryl phosphate; Heptaprenylglycerol; Diacetylheptaprenylglycerol

The pathway described above: Glycerophospholipid metabolism - Carassius auratus (goldfish)
KEGG pathway caua00564
Class: Metabolism > Lipid metabolism

Modules complete in this genome:
* Phosphatidylcholine (PC) biosynthesis, choline => PC (M00090)
* Phosphatidylcholine (PC) biosynthesis, PE => PC (M00091)
* Phosphatidylethanolamine (PE) biosynthesis, ethanolamine => PE (M00092)

Related pathways:
* Glycolysis / Gluconeogenesis; Glycine, serine and threonine metabolism; Glycerolipid metabolism; Inositol phosphate metabolism; Glycosylphosphatidylinositol (GPI)-anchor biosynthesis; Ether lipid metabolism; Pyruvate metabolism
